Pathway: Taurine and hypotaurine metabolism - Streptomyces inhibens
KEGG pathway sine00430
Organism: Streptomyces inhibens (Prokaryotes > Bacteria > Actinomycetota > Streptomyces)
Projected from a reference pathway through KEGG orthologs, so not all of it need apply to this organism.
Class: Metabolism > Metabolism of other amino acids

Phosphate acetyltransferase-acetate kinase pathway, acetyl-CoA => acetate (module M00579, complete in this genome):
1. Acetyl-CoA <=> Acetyl phosphate. Acetyl-CoA + Orthophosphate <=> CoA + Acetyl phosphate (R00230, EC 2.3.1.8). Catalysed by phosphate acetyltransferase: pta (KI385_30755).
2. Acetyl phosphate <=> Acetate. ATP + Acetate <=> ADP + Acetyl phosphate (R00315, EC 2.7.2.1). Catalysed by acetate kinase: KI385_30750.

Further reactions:
  L-Cysteate => Taurine. L-Cysteate <=> Taurine + CO2 (R01682, EC 4.1.1.15). Catalysed by glutamate decarboxylase: KI385_25630.
  2-Oxoglutarate + Taurine => L-Glutamate + Sulfoacetaldehyde. Taurine + 2-Oxoglutarate <=> Sulfoacetaldehyde + L-Glutamate (R01684, EC 2.6.1.55). Catalysed by taurine---2-oxoglutarate transaminase: KI385_21795.
  L-Glutamate => 2-Oxoglutarate. L-Glutamate + NAD+ + H2O <=> 2-Oxoglutarate + Ammonia + NADH + H+ (R00243, EC 1.4.1.2). Catalysed by glutamate dehydrogenase: KI385_18265.
  Taurine => 5-L-Glutamyl-taurine. (5-L-Glutamyl)-peptide + Taurine <=> Peptide + 5-L-Glutamyl-taurine (R01687, EC 2.3.2.2). Catalysed by gamma-glutamyltranspeptidase / glutathione hydrolase: ggt (KI385_35650), KI385_35725.
  L-Alanine <=> Pyruvate. L-Alanine + NAD+ + H2O <=> Pyruvate + Ammonia + NADH + H+ (R00396, EC 1.4.1.1). Catalysed by alanine dehydrogenase: ald (KI385_11365).
  3-Sulfino-L-alanine => Hypotaurine. 3-Sulfino-L-alanine <=> Hypotaurine + CO2 (R02466, EC 4.1.1.15). Catalysed by glutamate decarboxylase: KI385_25630.

Modules complete in this genome:
  Phosphate acetyltransferase-acetate kinase pathway, acetyl-CoA => acetate (M00579)
